Peptidoglycan biosynthesis in Cupriavidus metallidurans CH34

Class: Cell wall biogenesis. Proteins placed by automatic annotation (unreviewed entries).

Member: UDP-N-acetylmuramate dehydrogenase (EC 1.3.1.98). Genes: murB (Rmet_2900, Q1LJA3)
  UDP-N-acetyl-alpha-D-muramate + NADP(+) = UDP-N-acetyl-3-O-(1-carboxyvinyl)-alpha-D-glucosamine + NADPH + H(+) [RHEA:12248]
Member: glutamate racemase (EC 5.1.1.3). Genes: murI (Rmet_2274, Q1LL23)
  L-glutamate = D-glutamate [RHEA:12813]
Member: UDP-N-acetylmuramoyl-L-alanyl-D-glutamate--2,6-diaminopimelate ligase (EC 6.3.2.13). Genes: murE (Rmet_3133, Q1LIM1)
  UDP-N-acetyl-alpha-D-muramoyl-L-alanyl-D-glutamate + meso-2,6-diaminopimelate + ATP = UDP-N-acetyl-alpha-D-muramoyl-L-alanyl-gamma-D-glutamyl-meso-2,6-diaminopimelate + ADP + phosphate + H(+) [RHEA:23676]
Member: peptidoglycan glycosyltransferase (EC 2.4.99.28). Genes: Rmet_4835 (Q1LDS9), mrcB (Rmet_3992, Q1LG66), pbpC (Rmet_3529, Q1LHH5), mrcA (Rmet_3274, Q1LI80), ftsW (Rmet_3129, Q1LIM5), mrcA1 (Rmet_2152, Q1LLE5), mrdB (Rmet_0055, Q1LSD5)
  [GlcNAc-(1->4)-Mur2Ac(oyl-L-Ala-gamma-D-Glu-L-Lys-D-Ala-D-Ala)](n)-di-trans,octa-cis-undecaprenyl diphosphate + beta-D-GlcNAc-(1->4)-Mur2Ac(oyl-L-Ala-gamma-D-Glu-L-Lys-D-Ala-D-Ala)-di-trans,octa-cis-undecaprenyl diphosphate = [GlcNAc-(1->4)-Mur2Ac(oyl-L-Ala-gamma-D-Glu-L-Lys-D-Ala-D-Ala)](n+1)-di-trans,octa-cis-undecaprenyl diphosphate + di-trans,octa-cis-undecaprenyl diphosphate + H(+) [RHEA:23708]
Member: UDP-N-acetylmuramoyl-tripeptide--D-alanyl-D-alanine ligase (EC 6.3.2.10). Genes: murF (Rmet_3132, Q1LIM2)
  D-alanyl-D-alanine + UDP-N-acetyl-alpha-D-muramoyl-L-alanyl-gamma-D-glutamyl-meso-2,6-diaminopimelate + ATP = UDP-N-acetyl-alpha-D-muramoyl-L-alanyl-gamma-D-glutamyl-meso-2,6-diaminopimeloyl-D-alanyl-D-alanine + ADP + phosphate + H(+) [RHEA:28374]
Other members. Genes: Rmet_3815 (Q1LGP1), ftsI (Rmet_3134, Q1LIM0), mviN (Rmet_2905, Q1LJ98), dac (Rmet_0225, Q1LRW5), mrdA (Rmet_0054, Q1LSD6)
